Organism: Homo sapiens

Components:
1. KDM1A (Lysine-specific histone demethylase 1A, UniProt O60341)
2. UniProt O60344
3. OVOL2 (Transcription factor Ovo-like 2, UniProt Q9BRP0)

hu.MAP: huMAP3_09874.1
Evidence: machine learning method evidence used in automatic assertion (ECO:0008004)

Complex: Predicted complex KDM1A-OVOL2
Complex Portal accession: CPX-23320